A KEGG organism pathway
Organism: Photobacterium atrarenae (Prokaryotes > Bacteria > other Gammaproteobacteria > Photobacterium)
Genes are placed on KEGG's reference pathway by orthology. The organism may not use every step.
Only part of this genome's gene assignments is listed here.

## Reactions
- L-Methionine => S-Adenosyl-L-methionine. Orthophosphate + Diphosphate + S-Adenosyl-L-methionine <=> ATP + L-Methionine + H2O (R00177, EC 2.5.1.6). Catalysed by S-adenosylmethionine synthetase: metK (NNL38_02260).
- cis-beta-D-Glucosyl-2-hydroxycinnamate => cis-2-Hydroxycinnamate. cis-beta-D-Glucosyl-2-hydroxycinnamate + H2O <=> cis-2-Hydroxycinnamate + D-Glucose (R04998, EC 3.2.1.21). Catalysed by beta-glucosidase: NNL38_24255.
- 3-Dehydroshikimate => 3,5-Dehydroshikimate. 3-Dehydroshikimate + NADP+ <=> 3,5-Dehydroshikimate + NADPH + H+ (R12885, EC 1.1.1.25). Catalysed by shikimate dehydrogenase: aroE (NNL38_15765).

This pathway is Biosynthesis of various plant secondary metabolites - Photobacterium atrarenae.
KEGG pathway pate00999
Class: Metabolism > Biosynthesis of other secondary metabolites
